AGORA2 Mediterraneibacter massiliensis DSM 100837: Vitamin B6 metabolism
Organism: Mediterraneibacter massiliensis DSM 100837
8 reactions and 6 genes.
Reactions are grouped by the subsystem they have in other AGORA2 strains.

- L-glutamate + 2-Oxo-3-hydroxy-4-phosphobutanoate <=> 2-Oxoglutarate + O-Phospho-4-hydroxy-L-threonine in the cytoplasm. O-Phospho-4-hydroxy-L-threonine:2-oxoglutarate aminotransferase (EC 2.6.1.52), encoded by BN3282_RS11735.
- H2O + O-Phospho-4-hydroxy-L-threonine => 4-Hydroxy-L-threonine + phosphate in the cytoplasm. 4-Hydroxy-L-threonine synthase (EC 4.2.3.1), encoded by BN3282_RS09635.
- NAD+ + O-Phospho-4-hydroxy-L-threonine <=> 2-Amino-3-oxo-4-phosphonooxybutyrate + H+ + NADH in the cytoplasm. NAD-dependent threonine 4-phosphate dehydrogenase (EC 1.1.1.262), encoded by BN3282_RS07125 or BN3282_RS00060.
- NAD+ + O-Phospho-4-hydroxy-L-threonine <=> 3-Amino-2-oxopropyl phosphate + CO2 + NADH in the cytoplasm. 4-(phosphonooxy)threonine:NAD oxidoreductase, encoded by BN3282_RS07125 or BN3282_RS00060.
- ATP + Pyridoxamine => ADP + H+ + Pyridoxamine 5-phosphate in the cytoplasm. Pyridoxamine Kinase (EC 2.7.1.35), encoded by BN3282_RS01165.
- ATP + Pyridoxine => ADP + H+ + Pyridoxine 5-phosphate in the cytoplasm. Pyridoxine Kinase (EC 2.7.1.35), encoded by BN3282_RS01165.
- ATP + Pyridoxal => ADP + H+ + Pyridoxal 5-phosphate in the cytoplasm. Pyridoxal Kinase (EC 2.7.1.35), encoded by BN3282_RS01165.
- H2O + Pyridoxal 5-phosphate => phosphate + Pyridoxal in the cytoplasm. Pyridoxal 5-Phosphate Phosphatase (EC 3.1.3.74), encoded by BN3282_RS03730.

Genes: BN3282_RS09635, BN3282_RS11735, BN3282_RS07125, BN3282_RS00060, BN3282_RS01165, BN3282_RS03730